CRISPR-Cas system in Desulfurobacterium thermolithotrophum DSM 11699

Genome GCF_000191045.1 (Aquificota); 1 of 46 orthologous groups present.

- Csa3, CRISPR-associated protein Csa3, CARF domain (COG3415): DESTER_RS08395 (WP_244829581.1, 141 aa)
Not found in this genome: Cas3 (COG1203), Csm5 (COG1332), Cmr4 (COG1336), Csm3 (COG1337), Cas2 (COG1343), Cas10 (COG1353), Cmr1 (COG1367), Csm2 (COG1421), Cas4 (COG1468), Csx1 (COG1517), Cas1 (COG1518), Csm4 (COG1567), Cas6 (COG1583), Cmr6 (COG1604), Cas5 (COG1688), Cmr3 (COG1769), Cas7 (COG1857), Cas3 (COG2254), Cmr5 (COG3337), Cas9 (COG3513), Cas7 (COG3649), Csm6 (COG4006), Cas4 (COG4343), Cas6a (COG5551), Cas10d (COG5930), Cas12a (COG5931), Cas3f (COG5932), Cas5f (COG5933), Cas6e (COG5934), Cas6f (COG5935), Cas7f (COG5936), Cas8a4 (COG5937), Cas8b1 (COG5938), Cas8b2 (COG5939), Cas8b3 (COG5940), Cas8c (COG5941), Cas8e (COG5942), Cas8f (COG5943), Cas8g1 (COG5944), Csb1gr7 (COG5945), Csb5gr5 (COG5946), Csc1gr5 (COG5947), Csc2gr7 (COG5948), Cse2gr11 (COG5949), Csx10gr5 (COG5950)
